# Vancomycin resistance - Poseidonibacter lekithochrous
KEGG pathway alk01502
Organism: Poseidonibacter lekithochrous (Prokaryotes > Bacteria > Campylobacterota > Poseidonibacter)
Genes are placed on KEGG's reference pathway by orthology. The organism may not use every step.
Class: Human Diseases > Drug resistance: antimicrobial

## Genes
- mraY (ALEK_2934): phospho-N-acetylmuramoyl-pentapeptide transferase [K01000; EC 2.7.8.13]
- alr (ALEK_1105): alanine racemase [K01775; EC 5.1.1.1]
- ALEK_1373: alanine racemase [K01775; EC 5.1.1.1]
- ddlA (ALEK_1054): D-alanine--D-alanine ligase [K01921; EC 6.3.2.4]
- murF (ALEK_1056): D-alanyl-D-alanine-adding enzyme [K01929; EC 6.3.2.10]
- murG (ALEK_2944): N-acetylglucosaminyl transferase [K02563; EC 2.4.1.227]
- ALEK_0193: two-component system response regulator [K18344]
- ALEK_2381: two-component system response regulator [K18344]
